EMBL GEMs Arcobacter marinus SH 4D Col1: Pyrimidine metabolism
Organism: Arcobacter marinus SH 4D Col1
3 reactions and 2 genes.
The model file names no subsystems; reactions are grouped by the subsystem or pathway that their identifiers have in BiGG, VMH, KEGG or MetaCyc, so a group may be only a fragment of its pathway.

reaction | equation | compartment | EC | gene rule | PMID
DCMP deaminase | DCMP + H+ + H2O <-> DUMP + Ammonium | cytosol | 3.5.4.12 | WP_079578112.1 | -
Pyruvate kinase(5) | H+ + IDP + Phosphoenolpyruvate -> ITP + Pyruvate | cytosol | 2.7.1.40 | WP_079577632.1 | -
Uridine kinase (ITP:Uridine) | ITP + Uridine -> H+ + IDP + UMP | cytosol | 2.7.1.48 | - | -

Genes: WP_079578112.1, WP_079577632.1